Chorismate biosynthesis in Kluyveromyces dobzhanskii CBS 2104

Class: Metabolic intermediate biosynthesis. Proteins placed by automatic annotation (unreviewed entries).

Sub-pathway: chorismate from D-erythrose 4-phosphate and phosphoenolpyruvate
Step 6 of 7: 3-phosphoshikimate 1-carboxyvinyltransferase (EC 2.5.1.19); 3-dehydroquinate synthase (EC 4.2.3.4); 3-dehydroquinate dehydratase (EC 4.2.1.10); shikimate dehydrogenase (NADP(+)) (EC 1.1.1.25); shikimate kinase (EC 2.7.1.71). Genes: ARO1 (KLDO_g4480, A0A0A8LB50)
  3-phosphoshikimate + phosphoenolpyruvate = 5-O-(1-carboxyvinyl)-3-phosphoshikimate + phosphate [RHEA:21256]
  7-phospho-2-dehydro-3-deoxy-D-arabino-heptonate = 3-dehydroquinate + phosphate [RHEA:21968]
  3-dehydroquinate = 3-dehydroshikimate + H2O [RHEA:21096]
  shikimate + NADP(+) = 3-dehydroshikimate + NADPH + H(+) [RHEA:17737]
  shikimate + ATP = 3-phosphoshikimate + ADP + H(+) [RHEA:13121]
Step 7 of 7: chorismate synthase (EC 4.2.3.5). Genes: KLDO_g2857 (A0A0A8L904)
  5-O-(1-carboxyvinyl)-3-phosphoshikimate = chorismate + phosphate [RHEA:21020]
